Acp4
Organism: Mus musculus (translated from human by orthology)
Evidence: text mining, prediction, high-throughput screens or automatic expansion of pathway diagrams; not curated as such by hand
Identifier: D3YTS9
Protein name: Testicular acid phosphatase

Text-mined or predicted regulation:
Transcription factors without a cited paper, each regulates transcription of Acp4: Bcl3 [ENCODE-proximal]; Ctcf, Hnf4a, Vdr [PAZAR, DoRothEA confidence D]